Organism: Solanum tuberosum
Source: MapMan bin assignment (Mercator4 v7, UniTato)

Plant BURP-domain cyclase *(USPL1) (5):
Soltu.DM.01G049190 Soltu.DM.01G049230 Soltu.DM.01G049260 Soltu.DM.01G049280 Soltu.DM.08G017280

2 (1):
Soltu.DM.08G017280

MapMan bin: Protein modification > peptide cyclisation
Identifier: 18.9
Parent bin: Protein modification
Child terms with annotated genes: Protein modification > peptide cyclisation > Plant BURP-domain peptide cyclase *(USPL1) (5); 18 > 9 > 2 (1)
